A KEGG organism pathway
Organism: Pungitius pungitius (ninespine stickleback) (Eukaryotes > Animals > Fishes > other Teleostei)
Derived from the reference map by orthology, which does not show that the pathway is active here.

[Genes]
* 119222135: dipeptidyl peptidase 4-like isoform X1 [K01278; EC 3.4.14.5]
* fap (119228759): dipeptidyl peptidase 4 [K01278; EC 3.4.14.5]
* 119198448: melanoma receptor tyrosine-protein kinase-like [K04361; EC 2.7.10.1]
* egfra (119204022): epidermal growth factor receptor [K04361; EC 2.7.10.1]
* 119195360: claudin-20-like [K06087]
* cldn12 (119197145): claudin-12 [K06087]
* cldn8.2 (119197240): claudin-8 [K06087]
* cldn15la (119209054): claudin 15-like a [K06087]
* cldn10e (119212285): claudin-10 [K06087]
* 119215358: claudin-4-like [K06087]
* 119215423: claudin-4-like [K06087]
* 119215859: claudin-7-B-like [K06087]
* 119216750: claudin-18-like isoform X1 [K06087]
* cldn35 (119218910): claudin-4 [K06087]
* 119220975: claudin-34-like [K06087]
* cldn15a (119222489): claudin-15a [K06087]
* cldn7a (119223213): claudin-7-A [K06087]
* 119224522: claudin-4-like [K06087]
* 119224800: claudin-3-like [K06087]
* 119224854: claudin-4-like [K06087]
* 119229117: claudin-10-like isoform X2 [K06087]
* 119216405: occludin [K06088]
* hspg2 (119221920): basement membrane-specific heparan sulfate proteoglycan core protein [K06255]
* cd9a (119196507): CD9 molecule a isoform X1 [K06460]
* 119210644: CD9 antigen isoform X1 [K06460]
* zgc:65811 (119220620): CD9 antigen isoform X1 [K06460]
* 119213110: CD63 antigen-like [K06497]
* cd63 (119222530): CD63 antigen [K06497]
* 119196289: CD81 antigen-like [K06508]
* 119227898: CD81 antigen-like [K06508]
* lamp1a (119198354): lysosome-associated membrane glycoprotein 1a [K06528]
* lamp2 (119210720): lysosome-associated membrane glycoprotein 2 isoform X1 [K06528]
* lamp1b (119228372): lysosome-associated membrane glycoprotein 1b [K06528]
* epcam (119214587): epithelial cell adhesion molecule [K06737]
* tsg101a (119196405): ESCRT-I complex subunit TSG101 [K12183]
* 119222359: charged multivesicular body protein 4A/B [K12194]
* chmp4ba (119229588): charged multivesicular body protein 4A/B [K12194]
* vps4a (119196115): vacuolar protein sorting-associated protein 4A isoform X1 [K12196]
* vps4b (119209463): vacuolar protein sorting-associated protein 4B isoform X1 [K12196]
* 119216202: vacuolar protein sorting-associated protein 4B-like isoform X1 [K12196]
* chmp1a (119196513): charged multivesicular body protein 1 [K12197]
* chmp1b (119215573): charged multivesicular body protein 1 [K12197]
* pdcd6ip (119219398): programmed cell death 6-interacting protein [K12200]
* ldlrb (119218472): low-density lipoprotein receptor [K12473]
* ldlra (119219920): low-density lipoprotein receptor [K12473]
* scarb1 (119226388): scavenger receptor class B, member 1 [K13885]
* slc10a1 (119195089): solute carrier family 10 (sodium/bile acid cotransporter), member 1 [K14341]
* 119227902: solute carrier family 10 (sodium/bile acid cotransporter), member 1 [K14341]
* chmp7 (119225221): charged multivesicular body protein 7 [K15053]
* ist1 (119195565): vacuolar protein sorting-associated protein IST1 [K19476]
* tgoln2 (119224599): trans-Golgi network integral membrane protein [K27870]

The pathway described above: Virion - Hepatitis viruses - Pungitius pungitius (ninespine stickleback)
KEGG pathway ppug03272
Class: Genetic Information Processing > Information processing in viruses
